Quorum sensing - Candidatus Liberibacter americanus
KEGG pathway lar02024
Organism: Candidatus Liberibacter americanus (Prokaryotes > Bacteria > Alphaproteobacteria > Liberibacter)
Genes are placed on KEGG's reference pathway by orthology. The organism may not use every step.
Class: Cellular Processes > Cellular community - prokaryotes

Genes
  lam_534: ABC-type branched-chain amino acid transport system, permease component [K01998]
  ribD (lam_330): Pyrimidine deaminase [K11752; EC 3.5.4.26, 1.1.1.193]
  yidC (lam_112): Preprotein translocase subunit YidC [K03217]
  secD (lam_963): Preprotein translocase subunit SecD [K12257]
  lam_454: hypothetical protein [K03073]
  secG (lam_834): Preprotein translocase subunit [K03075]
  secY (lam_924): Preprotein translocase subunit SecY [K03076]
  yajC (lam_839): Preprotein translocase subunit YajC [K03210]
  secA (lam_350): Preprotein translocase subunit SecA [K03070; EC 7.4.2.8]
  ftsY (lam_243): Signal recognition particle GTPase [K03110]
  secB (lam_139): Preprotein translocase subunit SecB [K03071]
  ffh (lam_241): Signal recognition particle GTPase [K03106; EC 3.6.5.4]
